A KEGG organism pathway
Organism: Cytobacillus pseudoceanisediminis (Prokaryotes > Bacteria > Bacilli > Cytobacillus)
The steps and any description are KEGG's general ones. This genome's genes are matched to them by orthology.
Only part of this genome's gene assignments is listed here.

Reaction sequence 1 (genes listed for only part of it)
1) 5-Phospho-alpha-D-ribose 1-diphosphate <=> 1-(5-Phospho-D-ribosyl)-ATP. 1-(5-Phospho-D-ribosyl)-ATP + Diphosphate <=> ATP + 5-Phospho-alpha-D-ribose 1-diphosphate (R01071, EC 2.4.2.17). Catalysed by ATP phosphoribosyltransferase: hisG (M5V91_24980).
2) 1-(5-Phospho-D-ribosyl)-ATP => Phosphoribosyl-AMP. 1-(5-Phospho-D-ribosyl)-ATP + H2O <=> Phosphoribosyl-AMP + Diphosphate (R04035, EC 3.6.1.31). Catalysed by phosphoribosyl-AMP cyclohydrolase / phosphoribosyl-ATP pyrophosphohydrolase: hisIE (M5V91_25010).
3) Phosphoribosyl-AMP => 5-(5-Phospho-D-ribosylaminoformimino)-1-(5-phosphoribosyl)-imidazole-4-carboxamide. Phosphoribosyl-AMP + H2O <=> 5-(5-Phospho-D-ribosylaminoformimino)-1-(5-phosphoribosyl)-imidazole-4-carboxamide (R04037, EC 3.5.4.19). Catalysed by phosphoribosyl-AMP cyclohydrolase / phosphoribosyl-ATP pyrophosphohydrolase: hisIE.
4) 5-(5-Phospho-D-ribosylaminoformimino)-1-(5-phosphoribosyl)-imidazole-4-carboxamide => N-(5'-Phospho-D-1'-ribulosylformimino)-5-amino-1-(5''-phospho-D-ribosyl)-4-imidazolecarboxamide. Reaction R04640.
5) N-(5'-Phospho-D-1'-ribulosylformimino)-5-amino-1-(5''-phospho-D-ribosyl)-4-imidazolecarboxamide => D-erythro-1-(Imidazol-4-yl)glycerol 3-phosphate. N-(5'-Phospho-D-1'-ribulosylformimino)-5-amino-1-(5''-phospho-D-ribosyl)-4-imidazolecarboxamide + L-Glutamine <=> D-erythro-1-(Imidazol-4-yl)glycerol 3-phosphate + 1-(5'-Phosphoribosyl)-5-amino-4-imidazolecarboxamide + L-Glutamate (R04558, EC 4.3.2.10). Catalysed by imidazole glycerol-phosphate synthase subunit HisF: hisF (M5V91_25005); imidazole glycerol-phosphate synthase subunit HisH: hisH (M5V91_24995).
6) D-erythro-1-(Imidazol-4-yl)glycerol 3-phosphate => 3-(Imidazol-4-yl)-2-oxopropyl phosphate. D-erythro-1-(Imidazol-4-yl)glycerol 3-phosphate <=> 3-(Imidazol-4-yl)-2-oxopropyl phosphate + H2O (R03457, EC 4.2.1.19). Catalysed by imidazoleglycerol-phosphate dehydratase: hisB (M5V91_24990).
7) 3-(Imidazol-4-yl)-2-oxopropyl phosphate <=> L-Histidinol phosphate. L-Histidinol phosphate + 2-Oxoglutarate <=> 3-(Imidazol-4-yl)-2-oxopropyl phosphate + L-Glutamate (R03243, EC 2.6.1.9). Catalysed by histidinol-phosphate aminotransferase: hisC (M5V91_01510), hisC (M5V91_09295).
8) L-Histidinol phosphate => L-Histidinol. L-Histidinol phosphate + H2O <=> L-Histidinol + Orthophosphate (R03013, EC 3.1.3.15). Catalysed by histidinol-phosphatase (PHP family): M5V91_01265.
9) L-Histidinol => L-Histidinal. L-Histidinol + NAD+ <=> L-Histidinal + NADH + H+ (R03012, EC 1.1.1.23). Catalysed by histidinol dehydrogenase: hisD (M5V91_24985).
10) L-Histidinal => L-Histidine. L-Histidinal + H2O + NAD+ <=> L-Histidine + NADH + H+ (R01163, EC 1.1.1.23). Catalysed by histidinol dehydrogenase: hisD.

Further reactions
* L-Histidine => Urocanate. L-Histidine <=> Urocanate + Ammonia (R01168, EC 4.3.1.3). Catalysed by histidine ammonia-lyase: hutH (M5V91_29065).
* 4-Imidazolone-5-propanoate => N-Formimino-L-glutamate. 4-Imidazolone-5-propanoate + H2O <=> N-Formimino-L-glutamate (R02288, EC 3.5.2.7). Catalysed by imidazolonepropionase: hutI (M5V91_08410).
* Imidazole-4-acetaldehyde => Imidazole-4-acetate. Imidazole-4-acetaldehyde + NAD+ + H2O <=> Imidazole-4-acetate + NADH + H+ (R04065, EC 1.2.1.3). Catalysed by aldehyde dehydrogenase (NAD+): M5V91_05955, M5V91_07775, M5V91_08485.

This pathway is Histidine metabolism - Cytobacillus pseudoceanisediminis.
KEGG pathway cpss00340
Class: Metabolism > Amino acid metabolism
